Organism: Utricularia gibba
Source: MapMan bin assignment (PLAZA 5.0)

FtsZ prokaryotic-tubulin filaments (3):
unitig_699.g19466, unitig_8.g4308, unitig_27.g25147

FtsZ ring placement (6):
unitig_699.g19471 unitig_22.g5745 unitig_37.g11971 unitig_21.g20859 unitig_26.g10113 unitig_26.g9841

ARC5-recruitment factor (3):
unitig_21.g20770, unitig_736.g22889, unitig_90.g27528

Regulatory protein (1):
unitig_899.g15602

Partitioning factor (1):
unitig_0.g411

Thylakoid integrity regulatory factor (1):
unitig_0.g1141

Peptidoglycan system (1):
unitig_26.g9706

MapMan bin: Cell cycle organisation > organelle division > plastid division
Identifier: 13.6.1
Parent bin: Cell cycle organisation > organelle division
Child terms with annotated genes: Cell cycle organisation > organelle division > plastid division > FtsZ prokaryotic-tubulin filaments (3); Cell cycle organisation > organelle division > plastid division > FtsZ ring placement (6); Cell cycle organisation > organelle division > plastid division > ARC5-recruitment factor (PDV) (3); Cell cycle organisation > organelle division > plastid division > regulatory protein (GC1/SulA) (1); Cell cycle organisation > organelle division > plastid division > plastid-nucleoid partitioning factor (YLMG1) (1); Cell cycle organisation > organelle division > plastid division > thylakoid integrity regulatory factor (FZL) (1); Cell cycle organisation > organelle division > plastid division > peptidoglycan system (1)
